MapMan bin: Protein homeostasis > protein quality control > mitochondrial Hsp70 chaperone system > co-chaperone (Hsp40)
Species: Brassica rapa
Database: MapMan bin assignment (PLAZA 5.0)
Identifier: 19.1.3.2
Parent bin: Protein homeostasis > protein quality control > mitochondrial Hsp70 chaperone system

Genes assigned to this bin (3):
- BraA02t08707Z
- BraA06t26855Z
- BraA08t34527Z
